Pathway: Acarbose and validamycin biosynthesis - Paraneptunicella aestuarii
KEGG pathway paew00525
Organism: Paraneptunicella aestuarii (Prokaryotes > Bacteria > other Gammaproteobacteria > Paraneptunicella)
The steps and any description are KEGG's general ones. This genome's genes are matched to them by orthology.
Class: Metabolism > Biosynthesis of other secondary metabolites

## Reactions
* alpha-D-Sedoheptulopyranose 7-phosphate => 2-epi-5-epi-Valiolone. alpha-D-Sedoheptulopyranose 7-phosphate <=> 2-epi-5-epi-Valiolone + Orthophosphate (R10937, EC 4.2.3.152). Catalysed by 2-epi-5-epi-valiolone synthase: KIH87_05110.
* 1-epi-Valienol 7-phosphate <=> 1,7-Diphospho-1-epi-valienol (R11245). Catalysed by 1-epi-valienol-7-phosphate kinase: KIH87_05080.
* 1,7-Diphospho-1-epi-valienol => NDP-1-epi-valienol 7-phosphate. 1,7-Diphospho-1-epi-valienol + Nucleoside triphosphate <=> NDP-1-epi-valienol 7-phosphate + Diphosphate (R11246, EC 2.7.7.91). Catalysed by valienol-1-phosphate guanylyltransferase: KIH87_05090.
* dTDP-4-amino-4,6-dideoxy-D-glucose + NDP-1-epi-valienol 7-phosphate => dTDP-acarviose-7-phosphate. NDP-1-epi-valienol 7-phosphate + dTDP-4-amino-4,6-dideoxy-D-glucose <=> dTDP-acarviose-7-phosphate (R11247, EC 2.4.-.-). Catalysed by glycosyltransferase AcbS: KIH87_05085.
* Valienone => Valienone 7-phosphate. Valienone + ATP <=> Valienone 7-phosphate + ADP (R11234, EC 2.7.1.214). Catalysed by C7-cyclitol 7-kinase: KIH87_05095.
* 1-epi-Valienol 1-phosphate => NDP-1-epi-valienol. 1-epi-Valienol 1-phosphate + Nucleoside triphosphate <=> NDP-1-epi-valienol + Diphosphate (R11237, EC 2.7.7.91). Catalysed by valienol-1-phosphate guanylyltransferase: KIH87_05090.
* Acarbose => Acarbose 7IV-phosphate. ATP + Acarbose <=> ADP + Acarbose 7IV-phosphate (R11184, EC 2.7.1.187). Catalysed by acarbose 7IV-phosphotransferase: KIH87_05050.
* Valienol 1-phosphate => GDP-valienol. GTP + Valienol 1-phosphate <=> Diphosphate + GDP-valienol (R11402, EC 2.7.7.91). Catalysed by valienol-1-phosphate guanylyltransferase: KIH87_05090.
* dTDP-glucose => dTDP-4-oxo-6-deoxy-D-glucose. dTDP-glucose <=> dTDP-4-oxo-6-deoxy-D-glucose + H2O (R06513, EC 4.2.1.46). Catalysed by dTDP-glucose 4,6-dehydratase: KIH87_03910.
* dTDP-4-oxo-6-deoxy-D-glucose => dTDP-4-amino-4,6-dideoxy-D-glucose. dTDP-4-amino-4,6-dideoxy-D-glucose + 2-Oxoglutarate <=> dTDP-4-oxo-6-deoxy-D-glucose + L-Glutamate (R02773, EC 2.6.1.33). Catalysed by dTDP-4-amino-4,6-dideoxy-D-glucose transaminase: KIH87_05075.
